Ubiquitin mediated proteolysis - Abrus precatorius (Indian licorice)
KEGG pathway aprc04120
Organism: Abrus precatorius (Indian licorice) (Eukaryotes > Plants > Eudicots > Pea family)
Genes are placed on KEGG's reference pathway by orthology. The organism may not use every step.
Class: Genetic Information Processing > Folding, sorting and degradation

Genes:
  113846043: polyubiquitin-like isoform X1 [K08770]
  113857660: polyubiquitin-like isoform X1 [K08770]
  113860181: polyubiquitin isoform X1 [K08770]
  113869426: polyubiquitin-like [K08770]
  113871139: polyubiquitin isoform X1 [K08770]
  113860948: ubiquitin-60S ribosomal protein L40 [K02927]
  113867056: ubiquitin-60S ribosomal protein L40-like [K02927]
  113868739: ubiquitin-40S ribosomal protein S27a [K02977]
  113872080: ubiquitin-40S ribosomal protein S27a-like [K02977]
  113848530: ubiquitin-activating enzyme E1 1-like [K03178; EC 6.2.1.45]
  113848881: ubiquitin-activating enzyme E1 1 isoform X1 [K03178; EC 6.2.1.45]
  113854071: SUMO-activating enzyme subunit 1A-like isoform X1 [K10684; EC 6.2.1.45]
  113864794: SUMO-activating enzyme subunit 2 [K10685; EC 6.2.1.45]
  113874089: NEDD8-activating enzyme E1 catalytic subunit [K10686; EC 6.2.1.64]
  113858267: ubiquitin-conjugating enzyme E2 2-like [K10573; EC 2.3.2.23]
  113868841: ubiquitin-conjugating enzyme E2 2-like [K10573; EC 2.3.2.23]
  113871497: ubiquitin-conjugating enzyme E2 2 [K10573; EC 2.3.2.23]
  113874974: ubiquitin-conjugating enzyme E2 2 isoform X1 [K10573; EC 2.3.2.23]
  113868969: ubiquitin-conjugating enzyme E2 20 [K06688; EC 2.3.2.23]
